Amino acid metabolism > biosynthesis > shikimate family > tryptophan > tryptophan synthase heterodimer > subunit beta
Phyllostachys edulis, MapMan bin assignment (PLAZA 5.0)

Identifier: 4.1.5.3.5.2
Parent bin: Amino acid metabolism > biosynthesis > shikimate family > tryptophan > tryptophan synthase heterodimer

Genes assigned to this bin (2):
- PH02Gene15732
- PH02Gene10139
